Cellular respiration > oxidative phosphorylation > cytochrome c > CCM cytochrome c maturation system (system I)
Triticum aestivum, MapMan bin assignment (PLAZA 5.0)

Identifier: 2.4.4.2
Parent bin: Cellular respiration > oxidative phosphorylation > cytochrome c
Child terms with annotated genes: Cellular respiration > oxidative phosphorylation > cytochrome c > CCM cytochrome c maturation system (system I) > CcmABC complex (31); Cellular respiration > oxidative phosphorylation > cytochrome c > CCM cytochrome c maturation system (system I) > heme chaperone (CcmE) (3); Cellular respiration > oxidative phosphorylation > cytochrome c > CCM cytochrome c maturation system (system I) > apocytochrome-heme assembly complex (14)

Cellular respiration > oxidative phosphorylation > cytochrome c > CCM cytochrome c maturation system (system I) > CcmABC complex (31):
- LOC123154465 (putative cytochrome c biosynthesis ccmC-like mitochondrial protein)
- LOC123065413 (putative cytochrome c biosynthesis ccmC-like mitochondrial protein)
- TraesCS7D03G0533800
- LOC123143882 (putative cytochrome c biosynthesis ccmC-like mitochondrial protein)
- LOC123081766 (putative cytochrome c biosynthesis ccmC-like mitochondrial protein)
- LOC123103043 (putative cytochrome c biosynthesis ccmC-like mitochondrial protein)
- LOC123058952 (putative cytochrome c biosynthesis ccmC-like mitochondrial protein)
- TraesCS7D03G1256600
- TraesCS3D03G0428900
- LOC123170153 (putative cytochrome c biosynthesis ccmC-like mitochondrial protein)
- LOC123189837 (putative cytochrome c biosynthesis ccmC-like mitochondrial protein)
- TraesCS6A03G0888800
- LOC123096765 (putative cytochrome c biosynthesis ccmC-like mitochondrial protein)
- TraesCS5A03G0049100
- TraesCS3D03G0833000
- TraesCS3B03G0281200
- LOC123050127 (ABC transporter I family member 1)
- TraesCS4D03G0383400
- TraesCS6B03G0669600
- TraesCS2A03G1185300
- TraesCS2D03G0567800
- LOC123046822 (ABC transporter I family member 1)
- TraesCS7D03G1256700
- TraesCS5D03G0190500
- TraesCS7A03G0390500
- TraesCS3B03G0622000
- TraesCS7B03G1343900
- TraesCS2A03G1184700
- LOC123190514 (ABC transporter I family member 1)
- LOC123101882 (putative cytochrome c biosynthesis ccmC-like mitochondrial protein)
- TraesCS4D03G0300700

Cellular respiration > oxidative phosphorylation > cytochrome c > CCM cytochrome c maturation system (system I) > heme chaperone (CcmE) (3):
- LOC123168696 (cytochrome c-type biogenesis protein CcmE homolog, mitochondrial)
- LOC123091795 (cytochrome c-type biogenesis protein CcmE homolog, mitochondrial)
- LOC123131617 (cytochrome c-type biogenesis protein CcmE homolog, mitochondrial)

Cellular respiration > oxidative phosphorylation > cytochrome c > CCM cytochrome c maturation system (system I) > apocytochrome-heme assembly complex (14):
- LOC123093581 (cytochrome c-type biogenesis CcmH-like mitochondrial protein)
- LOC123098851 (cytochrome c-type biogenesis CcmH-like mitochondrial protein)
- LOC123105788 (cytochrome c-type biogenesis CcmH-like mitochondrial protein)
- LOC123171559 (cytochrome c-type biogenesis CcmH-like mitochondrial protein)
- TraesCS1B03G1208900
- TraesCS1B03G1226900
- TraesCS1B03G1227100
- TraesCS2A03G0558600
- TraesCS3B03G0939400
- TraesCS4B03G0352400
- TraesCS6D03G0502000
- TraesCS6D03G0863700
- TraesCS7D03G0532500
- TraesCS7D03G1256000
